MapMan bin: Lipid metabolism > galactolipid and sulfolipid biosynthesis
Species: Oryza sativa ssp. indica
Database: MapMan bin assignment (PLAZA 5.0)
Identifier: 5.3
Parent bin: Lipid metabolism
Child terms with annotated genes: Lipid metabolism > galactolipid and sulfolipid biosynthesis > phosphatidate phosphatase (2); Lipid metabolism > galactolipid and sulfolipid biosynthesis > monogalactosyldiacylglycerol synthase (MGD) (3); Lipid metabolism > galactolipid and sulfolipid biosynthesis > digalactosyldiacylglycerol synthase (DGD) (5); Lipid metabolism > galactolipid and sulfolipid biosynthesis > galactolipid galactosyltransferase (SFR2) (1); Lipid metabolism > galactolipid and sulfolipid biosynthesis > plastidial UDP-glucose pyrophosphorylase (1); Lipid metabolism > galactolipid and sulfolipid biosynthesis > UDP-sulfoquinovose synthase (1); Lipid metabolism > galactolipid and sulfolipid biosynthesis > UDP-sulfoquinovose:DAG sulfoquinovosyltransferase (3)

Lipid metabolism > galactolipid and sulfolipid biosynthesis > phosphatidate phosphatase (2):
OsR498G0510996600.01, OsR498G1120505900.01

Lipid metabolism > galactolipid and sulfolipid biosynthesis > monogalactosyldiacylglycerol synthase (MGD) (3):
OsR498G0204960500.01, OsR498G0815699300.01, OsR498G0917482400.01

Lipid metabolism > galactolipid and sulfolipid biosynthesis > digalactosyldiacylglycerol synthase (DGD) (5):
OsR498G0204022900.01, OsR498G0305452200.01, OsR498G0305644400.01, OsR498G0408545900.01, OsR498G1119453700.01

Lipid metabolism > galactolipid and sulfolipid biosynthesis > galactolipid galactosyltransferase (SFR2) (1):
OsR498G1120729800.01

Lipid metabolism > galactolipid and sulfolipid biosynthesis > plastidial UDP-glucose pyrophosphorylase (1):
OsR498G0511014500.01

Lipid metabolism > galactolipid and sulfolipid biosynthesis > UDP-sulfoquinovose synthase (1):
- OsR498G0510755500.01

Lipid metabolism > galactolipid and sulfolipid biosynthesis > UDP-sulfoquinovose:DAG sulfoquinovosyltransferase (3):
OsR498G0713353700.01, OsR498G0305632700.01, OsR498G0100151700.01
